Organism: Oryza sativa ssp. japonica
Source: MapMan bin assignment (PLAZA 5.0)

Genes assigned to this bin (1):
- LOC4328120 (uncharacterized LOC4328120)

MapMan bin: Multi-process regulation > circadian clock system > circadian clock regulator (FIO1)
Identifier: 27.1.8
Parent bin: Multi-process regulation > circadian clock system
